A KEGG organism pathway
Organism: Sanguibacter keddieii (Prokaryotes > Bacteria > Actinomycetota > Sanguibacter)
Genes are placed on KEGG's reference pathway by orthology. The organism may not use every step.

## Genes
- Sked_24720: single stranded DNA-binding protein [K03111]
- Sked_37800: single-strand binding protein [K03111]
- Sked_00040: DNA replication and repair protein RecF [K03629]
- Sked_13550: DNA replication and repair protein RecO [K03584]
- Sked_04720: DNA replication and repair protein RecR [K06187]
- Sked_23200: protein RecA [K03553]
- Sked_20220: DNA polymerase I [K02335; EC 2.7.7.7]
- Sked_17520: Holliday junction DNA helicase subunit RuvA [K03550]
- Sked_17530: Holliday junction DNA helicase subunit RuvB [K03551; EC 5.6.2.4]
- Sked_17510: Holliday junction endonuclease RuvC [K01159; EC 3.1.21.10]
- Sked_11220: ATP-dependent DNA helicase RecG [K03655; EC 5.6.2.4]
- Sked_22680: DNA polymerase III, alpha subunit [K02337; EC 2.7.7.7]
- Sked_00020: DNA polymerase III, beta subunit [K02338; EC 2.7.7.7]
- Sked_04710: DNA polymerase III, subunit gamma/tau [K02343; EC 2.7.7.7]
- Sked_13290: DNA polymerase III, delta subunit [K02340; EC 2.7.7.7]
- Sked_32580: DNA polymerase III, gamma/tau subunit [K02341; EC 2.7.7.7]
- Sked_15750: exonuclease, DNA polymerase III, epsilon subunit family [K02342; EC 2.7.7.7]
- Sked_28650: DNA polymerase III epsilon subunit-like 3'-5' exonuclease [K02342; EC 2.7.7.7]
- Sked_35510: DNA polymerase III epsilon subunit-like 3'-5' exonuclease [K02342; EC 2.7.7.7]
- Sked_18070: primosomal protein N' (replication factor Y) - superfamily II helicase [K04066; EC 5.6.2.4]

The pathway described above: Homologous recombination - Sanguibacter keddieii
KEGG pathway ske03440
Class: Genetic Information Processing > Replication and repair
